Glutathione metabolism in Pseudomonas monteilii USDA ARS USMARC 56711
Subsystem of AGORA2 Pseudomonas monteilii USDA ARS USMARC 56711, a genome-scale metabolic model of Pseudomonas monteilii USDA ARS USMARC 56711, version 2.01. It holds 8 reactions and 10 genes.
Reactions are grouped by the subsystem they have in other AGORA2 strains.

reaction | equation | compartment | EC | gene rule | PMID
5GLUP5T1: (5-Glutamyl)-peptide:amino-acid 5-glutamyltransferase | L-3-Cyanoalanine + L-glutamate + proton ⇌ gamma-Glutamyl-beta-cyanoalanine + Water | cytoplasm | 2.3.2.2 | Pseudomonas_monteilii_USDA_ARS_USMARC_56711__.RAST.CDS.653 | -
5GLUP5T2: (5-Glutamyl)-peptide:amino-acid 5-glutamyltransferase | L-3-Cyanoalanine + L-glutamate + 2 proton → gamma-Glutamyl-3-aminopropiononitrile + Carbon dioxide + Water | cytoplasm | 2.3.2.2 | Pseudomonas_monteilii_USDA_ARS_USMARC_56711__.RAST.CDS.653 | -
AMPTASECG: Alanyl Aminopeptidase (Cys-Gly) | L-cysteinylglycine + Water → L-cysteine + Glycine | cytoplasm | 3.4.11.1, 3.4.11.2, 3.4.11.23, 3.4.13.-, 3.4.13.18 | Pseudomonas_monteilii_USDA_ARS_USMARC_56711__.RAST.CDS.3162 or Pseudomonas_monteilii_USDA_ARS_USMARC_56711__.RAST.CDS.1004 or Pseudomonas_monteilii_USDA_ARS_USMARC_56711__.RAST.CDS.3347 or Pseudomonas_monteilii_USDA_ARS_USMARC_56711__.RAST.CDS.2931 | -
GLUCYS: Gamma-Glutamylcysteine Synthetase | ATP + L-cysteine + L-glutamate → ADP + gamma-L-Glutamyl-L-cysteine + proton + hydrogenphosphate | cytoplasm | 6.3.2.2 | Pseudomonas_monteilii_USDA_ARS_USMARC_56711__.RAST.CDS.190 | -
GTHS: Glutathione Synthetase | ATP + gamma-L-Glutamyl-L-cysteine + Glycine → ADP + Reduced glutathione + proton + hydrogenphosphate | cytoplasm | 6.3.2.3 | Pseudomonas_monteilii_USDA_ARS_USMARC_56711__.RAST.CDS.3791 | -
GTHP: Glutathione Peroxidase | 2 Reduced glutathione + Hydrogen peroxide → Oxidized glutathione + 2 Water | cytoplasm | 1.11.1.9 | Pseudomonas_monteilii_USDA_ARS_USMARC_56711__.RAST.CDS.3176 or Pseudomonas_monteilii_USDA_ARS_USMARC_56711__.RAST.CDS.1236 | -
GTHRD: glutathione disulfide reductase | 2 Reduced glutathione + Nicotinamide adenine dinucleotide phosphate ⇌ Oxidized glutathione + proton + Nicotinamide adenine dinucleotide phosphate - reduced | cytoplasm | 1.8.1.7 | Pseudomonas_monteilii_USDA_ARS_USMARC_56711__.RAST.CDS.1361 | -
GGTA: Gamma-glutamyltransferase | L-cysteinylglycine + L-glutamate → Reduced glutathione + Water | cytoplasm | 2.3.2.2 | Pseudomonas_monteilii_USDA_ARS_USMARC_56711__.RAST.CDS.653 | -

Genes: Pseudomonas_monteilii_USDA_ARS_USMARC_56711__.RAST.CDS.653, Pseudomonas_monteilii_USDA_ARS_USMARC_56711__.RAST.CDS.3162, Pseudomonas_monteilii_USDA_ARS_USMARC_56711__.RAST.CDS.1004, Pseudomonas_monteilii_USDA_ARS_USMARC_56711__.RAST.CDS.3347, Pseudomonas_monteilii_USDA_ARS_USMARC_56711__.RAST.CDS.2931, Pseudomonas_monteilii_USDA_ARS_USMARC_56711__.RAST.CDS.190, Pseudomonas_monteilii_USDA_ARS_USMARC_56711__.RAST.CDS.3176, Pseudomonas_monteilii_USDA_ARS_USMARC_56711__.RAST.CDS.1236, Pseudomonas_monteilii_USDA_ARS_USMARC_56711__.RAST.CDS.1361, Pseudomonas_monteilii_USDA_ARS_USMARC_56711__.RAST.CDS.3791